MapMan bin: Chromatin organisation > DNA methylation > RNA-directed DNA methylation (RdDM) pathway
Species: Medicago truncatula
Database: MapMan bin assignment (PLAZA 5.0)
Identifier: 12.5.1
Parent bin: Chromatin organisation > DNA methylation
Child terms with annotated genes: Chromatin organisation > DNA methylation > RNA-directed DNA methylation (RdDM) pathway > methyl-DNA-binding factor (SUVH2/9) (8); Chromatin organisation > DNA methylation > RNA-directed DNA methylation (RdDM) pathway > RDR2-polymerase accessory protein (CLSY1/2) (4); Chromatin organisation > DNA methylation > RNA-directed DNA methylation (RdDM) pathway > de novo DNA methylase (DRM) (3); Chromatin organisation > DNA methylation > RNA-directed DNA methylation (RdDM) pathway > ribonuclease (RTL2) (2); Chromatin organisation > DNA methylation > RNA-directed DNA methylation (RdDM) pathway > siRNA-integrating factor (AGO) (6); Chromatin organisation > DNA methylation > RNA-directed DNA methylation (RdDM) pathway > DNA methylation accessory complex (DDR) (7); Chromatin organisation > DNA methylation > RNA-directed DNA methylation (RdDM) pathway > non-canonical RdDM pathway (4); Chromatin organisation > DNA methylation > RNA-directed DNA methylation (RdDM) pathway > downstream SUVH-DNAJ methylation reader complex (8); Chromatin organisation > DNA methylation > RNA-directed DNA methylation (RdDM) pathway > auxiliary factor (MORC) (6); Chromatin organisation > DNA methylation > RNA-directed DNA methylation (RdDM) pathway > stabilization factor (SGS3) (3); Chromatin organisation > DNA methylation > RNA-directed DNA methylation (RdDM) pathway > regulatory protein (IDN/IDP) (12); Chromatin organisation > DNA methylation > RNA-directed DNA methylation (RdDM) pathway > RNA polymerase-V auxiliary factor (KTF1/SPT5L) (1); Chromatin organisation > DNA methylation > RNA-directed DNA methylation (RdDM) pathway > RNA polymerase-IV/V auxiliary factor (RDM4) (3); Chromatin organisation > DNA methylation > RNA-directed DNA methylation (RdDM) pathway > RNA polymerase-IV-positioning factor (SHH) (3); Chromatin organisation > DNA methylation > RNA-directed DNA methylation (RdDM) pathway > endoribonuclease (DCL3) (1); Chromatin organisation > DNA methylation > RNA-directed DNA methylation (RdDM) pathway > ssRNA polymerase (RDR2) (1)

Chromatin organisation > DNA methylation > RNA-directed DNA methylation (RdDM) pathway > methyl-DNA-binding factor (SUVH2/9) (8):
- Medtr6g043960
- Medtr6g044690
- Medtr8g070070
- Medtr0376s0030
- Medtr8g071030
- Medtr8g070075
- Medtr1g035400
- Medtr1g035420

Chromatin organisation > DNA methylation > RNA-directed DNA methylation (RdDM) pathway > RDR2-polymerase accessory protein (CLSY1/2) (4):
- Medtr1g081750
- Medtr3g071860
- Medtr5g083300
- Medtr7g026650

Chromatin organisation > DNA methylation > RNA-directed DNA methylation (RdDM) pathway > de novo DNA methylase (DRM) (3):
Medtr5g019420, Medtr6g005580, Medtr3g011150

Chromatin organisation > DNA methylation > RNA-directed DNA methylation (RdDM) pathway > ribonuclease (RTL2) (2):
Medtr3g096700, Medtr8g058930

Chromatin organisation > DNA methylation > RNA-directed DNA methylation (RdDM) pathway > siRNA-integrating factor (AGO) (6):
Medtr6g043180, Medtr5g087870, Medtr3g083300, Medtr3g010650, Medtr3g078647, Medtr5g087890

Chromatin organisation > DNA methylation > RNA-directed DNA methylation (RdDM) pathway > DNA methylation accessory complex (DDR) (7):
- Medtr2g437480
- Medtr3g491560
- Medtr5g006580
- Medtr5g006600
- Medtr5g006610
- Medtr7g117665
- Medtr8g037345

Chromatin organisation > DNA methylation > RNA-directed DNA methylation (RdDM) pathway > non-canonical RdDM pathway (4):
Medtr2g028910, Medtr4g083610, Medtr5g021500, Medtr3g117490

Chromatin organisation > DNA methylation > RNA-directed DNA methylation (RdDM) pathway > downstream SUVH-DNAJ methylation reader complex (8):
- Medtr3g011440
- Medtr3g100330
- Medtr4g093930
- Medtr5g066100
- Medtr8g042750
- Medtr8g068845
- Medtr7g088370
- Medtr2g009520

Chromatin organisation > DNA methylation > RNA-directed DNA methylation (RdDM) pathway > auxiliary factor (MORC) (6):
- Medtr8g076580
- Medtr8g096410
- Medtr5g024810
- Medtr3g077540
- Medtr4g105530
- Medtr8g076590

Chromatin organisation > DNA methylation > RNA-directed DNA methylation (RdDM) pathway > stabilization factor (SGS3) (3):
- Medtr2g007690
- Medtr3g098240
- Medtr3g098260

Chromatin organisation > DNA methylation > RNA-directed DNA methylation (RdDM) pathway > regulatory protein (IDN/IDP) (12):
Medtr4g131310 Medtr2g097000 Medtr2g097020 Medtr4g125920 Medtr4g006760 Medtr4g126180 Medtr5g079940 Medtr4g131350 Medtr2g097010 Medtr2g095400 Medtr4g046643 Medtr3g067815

Chromatin organisation > DNA methylation > RNA-directed DNA methylation (RdDM) pathway > RNA polymerase-V auxiliary factor (KTF1/SPT5L) (1):
Medtr1g111560

Chromatin organisation > DNA methylation > RNA-directed DNA methylation (RdDM) pathway > RNA polymerase-IV/V auxiliary factor (RDM4) (3):
Medtr7g033685, Medtr7g033700, Medtr8g063090

Chromatin organisation > DNA methylation > RNA-directed DNA methylation (RdDM) pathway > RNA polymerase-IV-positioning factor (SHH) (3):
Medtr3g110260, Medtr8g014075, Medtr8g061040

Chromatin organisation > DNA methylation > RNA-directed DNA methylation (RdDM) pathway > endoribonuclease (DCL3) (1):
Medtr3g105390

Chromatin organisation > DNA methylation > RNA-directed DNA methylation (RdDM) pathway > ssRNA polymerase (RDR2) (1):
Medtr4g106660
